Tricarboxylic acid cycle in Cellulomonas persica

Class: Carbohydrate metabolism. Proteins placed by automatic annotation (unreviewed entries).

Sub-pathway: succinyl-CoA from 2-oxoglutarate (dehydrogenase route)
Step 1 of 1: dihydrolipoyllysine-residue succinyltransferase (EC 2.3.1.61); oxoglutarate dehydrogenase (succinyl-transferring) (EC 1.2.4.2). Genes: kgd (CPE01_02740, A0A510USW5)
  N(6)-[(R)-dihydrolipoyl]-L-lysyl-[protein] + succinyl-CoA = N(6)-[(R)-S(8)-succinyldihydrolipoyl]-L-lysyl-[protein] + CoA [RHEA:15213]
  N(6)-[(R)-lipoyl]-L-lysyl-[protein] + 2-oxoglutarate + H(+) = N(6)-[(R)-S(8)-succinyldihydrolipoyl]-L-lysyl-[protein] + CO2 [RHEA:12188]

Sub-pathway: succinate from succinyl-CoA (ligase route)
Step 1 of 1: succinate--CoA ligase (ADP-forming) (EC 6.2.1.5); succinate--CoA ligase (GDP-forming) (EC 6.2.1.4). Genes: sucD (CPE01_19760, A0A510UU89), sucC (CPE01_19750, A0A510UU97)
  succinate + ATP + CoA = succinyl-CoA + ADP + phosphate [RHEA:17661]
  GTP + succinate + CoA = succinyl-CoA + GDP + phosphate [RHEA:22120]

Sub-pathway: fumarate from succinate (eukaryal route)
Step 1 of 1: succinate dehydrogenase (EC 1.3.5.1). Genes: CPE01_17160 (A0A510UTH6)
  a quinone + succinate = fumarate + a quinol [RHEA:40523]

Sub-pathway: (S)-malate from fumarate
Step 1 of 1: fumarate hydratase (EC 4.2.1.2). Genes: fumC (CPE01_17750, A0A510UTQ1)
  (S)-malate = fumarate + H2O [RHEA:12460]

Sub-pathway: oxaloacetate from (S)-malate (quinone route)
Step 1 of 1: malate dehydrogenase (quinone) (EC 1.1.5.4). Genes: mqo (CPE01_06260, A0A510UQE6)
  (S)-malate + a quinone = a quinol + oxaloacetate [RHEA:46012]

Sub-pathway: isocitrate from oxaloacetate
Step 1 of 2: citrate synthase (unknown stereospecificity) (EC 2.3.3.16); citrate (Si)-synthase (EC 2.3.3.1). Genes: CPE01_17360 (A0A510UTJ4)
  oxaloacetate + acetyl-CoA + H2O = citrate + CoA + H(+) [RHEA:16845]
Step 2 of 2: aconitate hydratase (EC 4.2.1.3). Genes: CPE01_04190 (A0A510UQC7)
  citrate = D-threo-isocitrate [RHEA:10336]

Not placed at a step:
Other members. Genes: CPE01_17150 (A0A510UTK2)
